# L484_017742 targets

Organism: Morus notabilis
Source: PlantRegMap
Method: promoter scan with the factor's binding motif, no further support

Genes with the motif in their promoter (269):
Bifunctional, Chalcone, Cytochrome, G-type, L484_000117, L484_000377, L484_000539, L484_000630, L484_001061, L484_001129, L484_001300, L484_001419, L484_001529, L484_001600, L484_001697, L484_001897, L484_001904, L484_001971, L484_002516, L484_002539, L484_002704, L484_002776, L484_002779, L484_002798, L484_002837,
L484_003041, L484_003069, L484_003238, L484_003239, L484_003240, L484_003249, L484_003267, L484_003305, L484_003496, L484_003652, L484_003684, L484_003780, L484_003836, L484_003858, L484_004328, L484_004360, L484_004580, L484_004603, L484_005358, L484_005473, L484_005489, L484_005565, L484_005657, L484_005664, L484_005725,
L484_005808, L484_005825, L484_005898, L484_006016, L484_006042, L484_006047, L484_006222, L484_006232, L484_006464, L484_006465, L484_006494, L484_006653, L484_006793, L484_006817, L484_007005, L484_007006, L484_007101, L484_007165, L484_007168, L484_007173, L484_007291, L484_007342, L484_007460, L484_007515, L484_007820,
L484_008003, L484_008039, L484_008127, L484_008150, L484_008226, L484_008440, L484_008792, L484_009086, L484_009107, L484_009156, L484_009223, L484_009297, L484_009444, L484_009864, L484_010101, L484_010121, L484_010213, L484_010393, L484_010512, L484_010529, L484_010544, L484_010680, L484_010773, L484_010796, L484_010866,
L484_011113, L484_011136, L484_011185, L484_011190, L484_011284, L484_011295, L484_011305, L484_011454, L484_011492, L484_011613, L484_011637, L484_011681, L484_011700, L484_011716, L484_011813, L484_012099, L484_012376, L484_012493, L484_013015, L484_013044, L484_013069, L484_013219, L484_013261, L484_013270, L484_013396,
L484_013399, L484_013577, L484_013729, L484_013810, L484_013839, L484_013977, L484_014124, L484_014197, L484_014701, L484_014841, L484_015336, L484_015341, L484_015396, L484_015888, L484_016064, L484_016191, L484_016222, L484_016252, L484_016494, L484_016584, L484_016726, L484_016876, L484_016902, L484_016953, L484_016954,
L484_017117, L484_017120, L484_017201, L484_017336, L484_017355, L484_017380, L484_017455, L484_017472, L484_017492, L484_017533, L484_017610, L484_017784, L484_017819, L484_017836, L484_018043, L484_018249, L484_018250, L484_018337, L484_018482, L484_018484, L484_018501, L484_018502, L484_018543, L484_018558, L484_018582,
L484_018644, L484_018735, L484_018756, L484_018785, L484_018953, L484_019013, L484_019085, L484_019235, L484_019236, L484_019309, L484_019326, L484_019755, L484_019756, L484_019852, L484_019868, L484_019929, L484_020017, L484_020132, L484_020144, L484_020238, L484_020735, L484_020766, L484_020985, L484_021012, L484_021038,
L484_021140, L484_021142, L484_021255, L484_021349, L484_021370, L484_021399, L484_021459, L484_021484, L484_021486, L484_021523, L484_021777, L484_021803, L484_022047, L484_022052, L484_022087, L484_022209, L484_022490, L484_022510, L484_022530, L484_022534, L484_022549, L484_022908, L484_023016, L484_023105, L484_023127,
L484_023291, L484_023383, L484_023463, L484_023564, L484_023675, L484_023857, L484_023914, L484_023939, L484_023984, L484_024034, L484_024069, L484_024260, L484_024267, L484_024302, L484_024308, L484_024325, L484_024352, L484_024572, L484_024593, L484_024636, L484_024668, L484_024728, L484_024797, L484_024823, L484_025167,
L484_025441, L484_025502, L484_025782, L484_026451, L484_026689, L484_026918, L484_027061, L484_027114, L484_027162, L484_027201, L484_027364, L484_027455, L484_027580, L484_027605, L484_027662, L484_027731, L484_027771, L484_028039, Protein
